Tyrosine, Tryptophan, and Phenylalanine Metabolism in Treponema azotonutricium ZAS 9
Subsystem of EMBL GEMs Treponema azotonutricium ZAS 9, a genome-scale metabolic model of Treponema azotonutricium ZAS 9. It holds 16 reactions and 16 genes.
The model file names no subsystems; reactions are grouped by the subsystem or pathway that their identifiers have in BiGG, VMH, KEGG or MetaCyc, so a group may be only a fragment of its pathway.

reaction | equation | compartment | EC | gene rule | PMID
3-deoxy-D-arabino-heptulosonate 7-phosphate synthetase | D-Erythrose 4-phosphate + H2O + Phosphoenolpyruvate → 2-Dehydro-3-deoxy-D-arabino-heptonate 7-phosphate + Phosphate | cytosol | 2.5.1.54 | WP_015711867.1 or WP_043923542.1 | -
3-dehydroquinate synthase | 2-Dehydro-3-deoxy-D-arabino-heptonate 7-phosphate → 3-Dehydroquinate + Phosphate | cytosol | 4.2.3.4 | WP_015711296.1 | -
3-dehydroquinate dehydratase, irreversible | 3-Dehydroquinate → 3-Dehydroshikimate + H2O | cytosol | 4.2.1.10 | - | -
Shikimate dehydrogenase | 3-Dehydroshikimate + H+ + NADPH ⇌ NADP+ + Shikimate | cytosol | 1.1.1.282 | - | -
Shikimate kinase | ATP + Shikimate → ADP + H+ + Shikimate 5-phosphate | cytosol | 2.7.1.71 | WP_015709725.1 | -
3-phosphoshikimate 1-carboxyvinyltransferase | Phosphoenolpyruvate + Shikimate 5-phosphate ⇌ 5-O-(1-Carboxyvinyl)-3-phosphoshikimate + Phosphate | cytosol | 2.5.1.19 | WP_043922755.1 | -
Chorismate synthase | 5-O-(1-Carboxyvinyl)-3-phosphoshikimate → Chorismate + Phosphate | cytosol | 4.2.3.5 | WP_015712451.1 | -
Chorismate mutase | Chorismate → Prephenate | cytosol | 5.4.99.5 | WP_015711589.1 or WP_015711867.1 | -
Prephenate dehydrogenase | NAD+ + Prephenate → 3-(4-Hydroxyphenyl)pyruvate + CO2 + NADH | cytosol | 1.3.1.12 | WP_015711866.1 | -
Indolepyruvate ferredoxin oxidoreductase (hydroxyphenylpyvurate) | 3-(4-Hydroxyphenyl)pyruvate + CoA + Ferredoxin (oxidized form 4:2) ⇌ CO2 + H+ + 4 Hydroxyphenylacetyl CoA C29H42N7O18P3S + Ferredoxin (reduced form 4:2) | cytosol | - | (WP_015710672.1 and WP_015711983.1) or (WP_015710215.1 and WP_015710216.1 and WP_015710217.1 and WP_043922761.1) | -
Indolepyruvate ferredoxin oxidoreductase (phenylpyvurate) | CoA + Phenylpyruvate + Ferredoxin (oxidized form 4:2) ⇌ CO2 + H+ + Phenylacetyl-CoA + Ferredoxin (reduced form 4:2) | cytosol | - | (WP_015710672.1 and WP_015711983.1) or (WP_015710215.1 and WP_015710216.1 and WP_015710217.1 and WP_043922761.1) | -
Indolepyruvate ferredoxin oxidoreductase | CoA + Indolepyruvate + Ferredoxin (oxidized form 4:2) ⇌ CO2 + H+ + Ferredoxin (reduced form 4:2) + S-2-(indol-3-yl)acetyl-CoA | cytosol | - | (WP_015710672.1 and WP_015711983.1) or (WP_015710215.1 and WP_015710216.1 and WP_015710217.1 and WP_043922761.1) | -
Tyrosine transaminase | 2-Oxoglutarate + L-Tyrosine ⇌ 3-(4-Hydroxyphenyl)pyruvate + L-Glutamate | cytosol | 2.6.1.1, 2.6.1.5, 2.6.1.57 | WP_015711482.1 | -
Phenylalanine transaminase | 2-Oxoglutarate + L-Phenylalanine ⇌ L-Glutamate + Phenylpyruvate | cytosol | 2.6.1.9 | WP_015711482.1 | -
Tryptophanase (L-tryptophan) | H2O + L-Tryptophan ⇌ Indole + Ammonium + Pyruvate | cytosol | 4.1.99.1 | - | -
Tryptophan synthase (indole) | Indole + L-Serine → H2O + L-Tryptophan | cytosol | 4.2.1.20 | WP_015709995.1 | -

Genes: WP_015711589.1, WP_015711867.1, WP_015712451.1, WP_043923542.1, WP_015711296.1, WP_015710672.1, WP_015711983.1, WP_015710215.1, WP_015710216.1, WP_015710217.1, WP_043922761.1, WP_015711482.1, WP_015711866.1, WP_043922755.1, WP_015709725.1, WP_015709995.1